GDP-L-fucose biosynthesis via de novo pathway in Gonapodya prolifera JEL478

Class: Nucleotide-sugar biosynthesis. Proteins placed by automatic annotation (unreviewed entries).

Other members. Genes: M427DRAFT_58822 (A0A139A917)
